Organism: Methylocystis parvus. Proteins placed by automatic annotation (unreviewed entries).

Sub-pathway: 3-deoxy-D-manno-octulosonate from D-ribulose 5-phosphate
Step 2 of 3: 3-deoxy-8-phosphooctulonate synthase (EC 2.5.1.55). Genes: kdsA (F7D14_02410, A0A6B8M2C9)
  D-arabinose 5-phosphate + phosphoenolpyruvate + H2O = 3-deoxy-alpha-D-manno-2-octulosonate-8-phosphate + phosphate [RHEA:14053]

Pathway: 3-deoxy-D-manno-octulosonate biosynthesis (carbohydrate biosynthesis) in Methylocystis parvus.
